Teichoic acid biosynthesis in Staphylococcus aureus subsp. aureus USA300

Class: Cell wall biogenesis. Proteins placed by automatic annotation (unreviewed entries).

Member: N-acetylglucosaminyldiphosphoundecaprenol N-acetyl-beta-D-mannosaminyltransferase (EC 2.4.1.187). Genes: tagA (SAUSA300_0623, A0A0H2XFK6)
  UDP-N-acetyl-alpha-D-mannosamine + N-acetyl-alpha-D-glucosaminyl-di-trans,octa-cis-undecaprenyl diphosphate = N-acetyl-beta-D-mannosaminyl-(1->4)-N-acetyl-alpha-D-glucosaminyl di-trans,octa-cis-undecaprenyl diphosphate + UDP + H(+) [RHEA:16053]
